# DNA damage response > homologous recombination repair (HR) > BRCA1-BARD1 DNA-damage response heterodimer

Organism: Olea europaea
Source: MapMan bin assignment (PLAZA 5.0)

DNA damage response > homologous recombination repair (HR) > BRCA1-BARD1 DNA-damage response heterodimer > component BRCA1/BARD1 (5):
Oeu028894.1, Oeu039662.2, Oeu041164.2, Oeu058467.1, Oeu064635.2

Identifier: 14.3.1
Parent bin: DNA damage response > homologous recombination repair (HR)
Child terms with annotated genes: DNA damage response > homologous recombination repair (HR) > BRCA1-BARD1 DNA-damage response heterodimer > component BRCA1/BARD1 (5)
